Regulon: Kalax.0002s0024 targets
Species: Kalanchoe marnieriana
Database: PlantRegMap
Method: promoter scan with the factor's binding motif, no further support

Genes with the motif in their promoter (936):
Kalax.0084s0007 Kalax.0459s0015 Kalax.0669s0010 Kalax.0670s0018 Kalax.0156s0064 Kalax.1038s0006 Kalax.0016s0068 Kalax.0193s0004 Kalax.0870s0006 Kalax.0015s0032 Kalax.1037s0001 Kalax.0079s0066 Kalax.0483s0013 Kalax.0655s0006 Kalax.0793s0013 Kalax.0467s0021 Kalax.1092s0015 Kalax.0457s0005 Kalax.0035s0041 Kalax.0161s0028 Kalax.0336s0001 Kalax.0008s0200 Kalax.0013s0244 Kalax.0418s0042 Kalax.0055s0134
Kalax.0494s0012 Kalax.0741s0005 Kalax.0272s0015 Kalax.0009s0024 Kalax.0237s0020 Kalax.0170s0069 Kalax.0243s0040 Kalax.0494s0011 Kalax.0114s0017 Kalax.0393s0039 Kalax.0522s0006 Kalax.0010s0109 Kalax.1183s0008 Kalax.0003s0286 Kalax.0229s0020 Kalax.0492s0046 Kalax.0296s0043 Kalax.0097s0031 Kalax.0788s0017 Kalax.0005s0284 Kalax.0185s0024 Kalax.0012s0004 Kalax.0661s0029 Kalax.1030s0004 Kalax.0949s0014
Kalax.0057s0039 Kalax.0492s0037 Kalax.0476s0031 Kalax.0696s0003 Kalax.0099s0061 Kalax.0011s0029 Kalax.0253s0047 Kalax.1589s0003 Kalax.1043s0007 Kalax.1099s0003 Kalax.0011s0142 Kalax.0202s0014 Kalax.1043s0008 Kalax.1297s0005 Kalax.1052s0012 Kalax.0807s0015 Kalax.0622s0019 Kalax.0112s0066 Kalax.0131s0019 Kalax.0020s0048 Kalax.0235s0021 Kalax.0134s0003 Kalax.0243s0024 Kalax.0627s0012 Kalax.0532s0026
Kalax.0322s0010 Kalax.0375s0029 Kalax.0044s0074 Kalax.1425s0001 Kalax.0012s0103 Kalax.0321s0006 Kalax.0045s0087 Kalax.0142s0062 Kalax.0277s0048 Kalax.0052s0026 Kalax.0131s0044 Kalax.0023s0014 Kalax.0012s0144 Kalax.0596s0003 Kalax.0241s0002 Kalax.0973s0009 Kalax.0031s0071 Kalax.0259s0036 Kalax.0005s0059 Kalax.0417s0021 Kalax.0007s0082 Kalax.0739s0025 Kalax.0067s0067 Kalax.0066s0090 Kalax.0241s0005
Kalax.0300s0021 Kalax.0565s0022 Kalax.0071s0032 Kalax.0037s0108 Kalax.0984s0011 Kalax.0550s0004 Kalax.0110s0055 Kalax.0028s0074 Kalax.0536s0029 Kalax.0038s0115 Kalax.0057s0132 Kalax.0060s0113 Kalax.0280s0035 Kalax.0035s0004 Kalax.0061s0085 Kalax.0233s0036 Kalax.0856s0015 Kalax.0434s0011 Kalax.1835s0002 Kalax.0237s0037 Kalax.0143s0045 Kalax.0823s0007 Kalax.0334s0036 Kalax.1078s0008 Kalax.0051s0036
Kalax.0018s0095 Kalax.0067s0029 Kalax.0178s0062 Kalax.0160s0034 Kalax.0009s0182 Kalax.0437s0014 Kalax.0057s0156 Kalax.0006s0280 Kalax.0579s0015 Kalax.0207s0015 Kalax.0020s0091 Kalax.0155s0054 Kalax.0002s0184 Kalax.0027s0158 Kalax.0475s0006 Kalax.0782s0009 Kalax.0661s0031 Kalax.0079s0021 Kalax.0036s0039 Kalax.0041s0095 Kalax.0038s0095 Kalax.0009s0179 Kalax.0659s0018 Kalax.0041s0039 Kalax.0186s0010
Kalax.0875s0018 Kalax.0467s0019 Kalax.0168s0044 Kalax.0151s0023 Kalax.0044s0069 Kalax.0268s0008 Kalax.0371s0028 Kalax.0368s0006 Kalax.0740s0005 Kalax.0847s0007 Kalax.0017s0165 Kalax.0160s0043 Kalax.1821s0001 Kalax.0006s0081 Kalax.0467s0004 Kalax.0935s0007 Kalax.0132s0016 Kalax.0217s0068 Kalax.0422s0007 Kalax.0038s0003 Kalax.0006s0221 Kalax.0606s0008 Kalax.0134s0031 Kalax.0907s0016 Kalax.0018s0135
Kalax.0147s0003 Kalax.0014s0121 Kalax.0837s0005 Kalax.0690s0004 Kalax.0275s0053 Kalax.0155s0037 Kalax.0811s0011 Kalax.0016s0024 Kalax.0518s0013 Kalax.0637s0016 Kalax.0130s0072 Kalax.0516s0028 Kalax.0839s0013 Kalax.0482s0005 Kalax.0601s0004 Kalax.0268s0046 Kalax.0596s0017 Kalax.0753s0009 Kalax.0262s0023 Kalax.0081s0050 Kalax.0527s0033 Kalax.0027s0145 Kalax.0056s0010 Kalax.0656s0003 Kalax.0334s0042
Kalax.0015s0091 Kalax.0206s0063 Kalax.0071s0007 Kalax.1361s0005 Kalax.0409s0035 Kalax.0104s0052 Kalax.0159s0031 Kalax.0105s0042 Kalax.0027s0122 Kalax.0008s0103 Kalax.0320s0008 Kalax.0104s0053 Kalax.0733s0003 Kalax.0198s0022 Kalax.0467s0008 Kalax.0007s0165 Kalax.0794s0004 Kalax.0227s0056 Kalax.0041s0047 Kalax.0040s0097 Kalax.0130s0073 Kalax.0547s0001 Kalax.0670s0001 Kalax.0240s0031 Kalax.0310s0057
Kalax.0198s0008 Kalax.0287s0025 Kalax.0008s0172 Kalax.1081s0016 Kalax.0819s0002 Kalax.0065s0046 Kalax.0487s0021 Kalax.0658s0024 Kalax.0234s0041 Kalax.0025s0085 Kalax.0018s0107 Kalax.0046s0085 Kalax.0764s0008 Kalax.0522s0005 Kalax.0060s0080 Kalax.0670s0010 Kalax.0333s0014 Kalax.0462s0033 Kalax.0442s0035 Kalax.0173s0013 Kalax.0217s0015 Kalax.1053s0005 Kalax.0588s0019 Kalax.0311s0034 Kalax.0568s0022
Kalax.0137s0034 Kalax.0068s0051 Kalax.0467s0010 Kalax.0103s0004 Kalax.0440s0023 Kalax.0116s0014 Kalax.0116s0025 Kalax.0735s0009 Kalax.0726s0012 Kalax.0009s0206 Kalax.0023s0134 Kalax.0144s0065 Kalax.1159s0002 Kalax.0130s0081 Kalax.1597s0004 Kalax.0050s0085 Kalax.0322s0035 Kalax.1584s0002 Kalax.0828s0013 Kalax.0190s0026 Kalax.0932s0001 Kalax.0003s0233 Kalax.0063s0085 Kalax.0044s0162 Kalax.0380s0021
Kalax.1114s0002 Kalax.1612s0001 Kalax.0227s0032 Kalax.0237s0052 Kalax.0018s0115 Kalax.0319s0025 Kalax.0133s0005 Kalax.0395s0004 Kalax.0068s0004 Kalax.0218s0072 Kalax.0464s0014 Kalax.0020s0069 Kalax.0439s0047 Kalax.0008s0020 Kalax.0061s0105 Kalax.0042s0094 Kalax.0005s0047 Kalax.0001s0040 Kalax.1902s0002 Kalax.0007s0130 Kalax.1724s0003 Kalax.0410s0037 Kalax.0020s0098 Kalax.0109s0032 Kalax.0093s0072
Kalax.0043s0013 Kalax.0032s0099 Kalax.0345s0008 Kalax.0004s0050 Kalax.0363s0013 Kalax.0364s0013 Kalax.0030s0062 Kalax.0489s0006 Kalax.1526s0002 Kalax.1000s0007 Kalax.0955s0016 Kalax.0047s0039 Kalax.0024s0052 Kalax.0064s0076 Kalax.0492s0045 Kalax.0053s0083 Kalax.0321s0031 Kalax.0566s0002 Kalax.0067s0108 Kalax.0396s0015 Kalax.0875s0005 Kalax.0003s0069 Kalax.0953s0008 Kalax.0125s0019 Kalax.0235s0007
Kalax.1277s0001 Kalax.0105s0031 Kalax.0481s0007 Kalax.0053s0078 Kalax.0053s0147 Kalax.1129s0005 Kalax.0076s0085 Kalax.0341s0053 Kalax.0661s0015 Kalax.0677s0011 Kalax.0047s0054 Kalax.0137s0073 Kalax.0154s0058 Kalax.0166s0008 Kalax.0382s0030 Kalax.0783s0003 Kalax.0606s0011 Kalax.0502s0026 Kalax.1599s0002 Kalax.0011s0067 Kalax.0043s0074 Kalax.0284s0029 Kalax.0110s0079 Kalax.0466s0012 Kalax.0762s0005
Kalax.0018s0125 Kalax.0048s0119 Kalax.0114s0100 Kalax.1138s0009 Kalax.0034s0022 Kalax.0078s0059 Kalax.0468s0016 Kalax.0092s0068 Kalax.0091s0071 Kalax.0006s0169 Kalax.0375s0028 Kalax.0549s0011 Kalax.1130s0003 Kalax.0001s0206 Kalax.0440s0015 Kalax.0106s0039 Kalax.0682s0019 Kalax.0192s0013 Kalax.0661s0026 Kalax.0262s0052 Kalax.0817s0010 Kalax.0899s0005 Kalax.0558s0006 Kalax.0030s0144 Kalax.0266s0038
Kalax.0003s0182 Kalax.0117s0019 Kalax.1143s0012 Kalax.0337s0028 Kalax.0203s0014 Kalax.0294s0015 Kalax.0158s0063 Kalax.1209s0008 Kalax.0592s0002 Kalax.1076s0005 Kalax.0711s0024 Kalax.0090s0044 Kalax.0013s0169 Kalax.1011s0009 Kalax.0491s0016 Kalax.0425s0018 Kalax.0241s0064 Kalax.0263s0019 Kalax.0156s0070 Kalax.0373s0009 Kalax.0754s0002 Kalax.0346s0020 Kalax.0195s0072 Kalax.0148s0020 Kalax.0081s0047
Kalax.0720s0018 Kalax.1413s0006 Kalax.0030s0100 Kalax.0552s0008 Kalax.0651s0008 Kalax.1135s0003 Kalax.0069s0106 Kalax.0237s0046 Kalax.0369s0017 Kalax.0258s0071 Kalax.0252s0010 Kalax.1884s0002 Kalax.1113s0007 Kalax.0071s0006 Kalax.0009s0247 Kalax.0220s0010 Kalax.0512s0009 Kalax.0589s0017 Kalax.0003s0169 Kalax.0776s0002 Kalax.0196s0062 Kalax.0020s0090 Kalax.0803s0011 Kalax.0233s0030 Kalax.0041s0040
Kalax.0042s0030 Kalax.0050s0077 Kalax.0002s0332 Kalax.0273s0046 Kalax.1070s0002 Kalax.0399s0021 Kalax.1476s0004 Kalax.0097s0030 Kalax.0090s0048 Kalax.0020s0149 Kalax.0051s0072 Kalax.0115s0027 Kalax.0828s0016 Kalax.1157s0001 Kalax.0279s0008 Kalax.0261s0032 Kalax.0164s0083 Kalax.0128s0038 Kalax.0027s0070 Kalax.0437s0045 Kalax.0461s0006 Kalax.0099s0036 Kalax.1270s0010 Kalax.0069s0037 Kalax.1650s0003
Kalax.1183s0007 Kalax.0254s0043 Kalax.0311s0017 Kalax.0189s0002 Kalax.0077s0083 Kalax.0852s0009 Kalax.0144s0032 Kalax.0034s0017 Kalax.0441s0034 Kalax.0084s0032 Kalax.0093s0064 Kalax.0044s0080 Kalax.0241s0022 Kalax.0007s0159 Kalax.0016s0069 Kalax.0178s0050 Kalax.0258s0008 Kalax.0554s0003 Kalax.0073s0026 Kalax.0105s0036 Kalax.0030s0074 Kalax.0297s0002 Kalax.0065s0010 Kalax.0131s0018 Kalax.0129s0021
Kalax.0168s0046 Kalax.0312s0016 Kalax.0252s0038 Kalax.0266s0009 Kalax.0020s0190 Kalax.0017s0083 Kalax.0084s0030 Kalax.0001s0155 Kalax.0024s0160 Kalax.0057s0092 Kalax.0155s0031 Kalax.0141s0018 Kalax.0562s0016 Kalax.0827s0010 Kalax.0168s0042 Kalax.0669s0011 Kalax.2167s0001 Kalax.0794s0013 Kalax.0375s0016 Kalax.0016s0018 Kalax.0004s0202 Kalax.0472s0004 Kalax.0845s0010 Kalax.0022s0100 Kalax.0064s0121
Kalax.0018s0173 Kalax.0177s0058 Kalax.0068s0027 Kalax.0007s0143 Kalax.0016s0249 Kalax.0650s0001 Kalax.0602s0021 Kalax.0030s0077 Kalax.0453s0008 Kalax.0267s0043 Kalax.0300s0014 Kalax.0132s0084 Kalax.0160s0050 Kalax.0531s0001 Kalax.0043s0048 Kalax.0085s0042 Kalax.0109s0002 Kalax.0006s0109 Kalax.0525s0010 Kalax.0025s0040 Kalax.0084s0043 Kalax.0054s0075 Kalax.0496s0041 Kalax.0189s0048 Kalax.0610s0016
Kalax.0089s0054 Kalax.0279s0035 Kalax.0773s0002 Kalax.0022s0158 Kalax.0064s0109 Kalax.0308s0028 Kalax.0022s0146 Kalax.2667s0001 Kalax.0223s0035 Kalax.0030s0073 Kalax.0345s0037 Kalax.0211s0009 Kalax.0269s0028 Kalax.0174s0016 Kalax.0102s0077 Kalax.0377s0008 Kalax.0109s0020 Kalax.1091s0011 Kalax.0434s0013 Kalax.0179s0066 Kalax.0129s0010 Kalax.0136s0016 Kalax.0017s0082 Kalax.0117s0100 Kalax.0555s0007
Kalax.0128s0025 Kalax.0439s0008 Kalax.1271s0003 Kalax.0131s0059 Kalax.0010s0118 Kalax.0672s0025 Kalax.0778s0002 Kalax.0115s0059 Kalax.1080s0012 Kalax.0319s0052 Kalax.0016s0065 Kalax.1423s0002 Kalax.0302s0018 Kalax.0016s0067 Kalax.0827s0011 Kalax.0038s0096 Kalax.0005s0157 Kalax.0029s0063 Kalax.0234s0023 Kalax.1576s0003 Kalax.1163s0001 Kalax.0341s0021 Kalax.0931s0014 Kalax.0276s0023 Kalax.0053s0115
Kalax.0072s0091 Kalax.0024s0124 Kalax.0884s0017 Kalax.0051s0022 Kalax.0332s0009 Kalax.0168s0059 Kalax.0007s0141 Kalax.0380s0027 Kalax.0014s0188 Kalax.0039s0157 Kalax.0304s0033 Kalax.0178s0084 Kalax.0948s0006 Kalax.0001s0105 Kalax.0818s0016 Kalax.0249s0047 Kalax.0026s0194 Kalax.0006s0001 Kalax.0156s0065 Kalax.0174s0004 Kalax.0003s0035 Kalax.0418s0043 Kalax.0404s0017 Kalax.0254s0020 Kalax.0030s0050
Kalax.0035s0026 Kalax.0042s0012 Kalax.0471s0015 Kalax.0039s0113 Kalax.0181s0047 Kalax.1153s0016 Kalax.0073s0102 Kalax.0112s0075 Kalax.0005s0017 Kalax.0152s0036 Kalax.0366s0021 Kalax.0387s0020 Kalax.0034s0038 Kalax.0295s0017 Kalax.0147s0006 Kalax.0090s0037 Kalax.0632s0027 Kalax.0090s0045 Kalax.1249s0008 Kalax.0741s0012 Kalax.0232s0009 Kalax.0228s0012 Kalax.1004s0007 Kalax.0274s0001 Kalax.0068s0093
Kalax.0163s0051 Kalax.0009s0033 Kalax.0102s0027 Kalax.0298s0056 Kalax.0169s0005 Kalax.0030s0099 Kalax.0724s0003 Kalax.1394s0001 Kalax.0535s0022 Kalax.0775s0002 Kalax.0118s0049 Kalax.0310s0029 Kalax.0793s0012 Kalax.0204s0070 Kalax.0291s0002 Kalax.0273s0048 Kalax.0006s0281 Kalax.0185s0023 Kalax.0001s0149 Kalax.0572s0011 Kalax.0603s0019 Kalax.0005s0302 Kalax.0438s0017 Kalax.0035s0022 Kalax.0081s0049
Kalax.0142s0059 Kalax.0776s0018 Kalax.0049s0065 Kalax.0223s0037 Kalax.0581s0022 Kalax.0553s0009 Kalax.0124s0022 Kalax.0030s0127 Kalax.1507s0006 Kalax.0744s0009 Kalax.0661s0030 Kalax.0006s0108 Kalax.0008s0157 Kalax.0186s0040 Kalax.0541s0028 Kalax.0073s0070 Kalax.0632s0029 Kalax.0739s0021 Kalax.0587s0009 Kalax.0035s0094 Kalax.0015s0132 Kalax.0122s0023 Kalax.0377s0025 Kalax.0007s0100 Kalax.0766s0004
Kalax.1217s0008 Kalax.0412s0021 Kalax.0073s0069 Kalax.0551s0022 Kalax.0002s0075 Kalax.0635s0004 Kalax.0311s0015 Kalax.0182s0034 Kalax.0034s0044 Kalax.0026s0180 Kalax.0495s0030 Kalax.0412s0022 Kalax.1472s0006 Kalax.0801s0012 Kalax.0194s0002 Kalax.0027s0057 Kalax.0291s0005 Kalax.0079s0045 Kalax.0933s0001 Kalax.0029s0053 Kalax.1374s0004 Kalax.1091s0012 Kalax.0074s0011 Kalax.0362s0037 Kalax.1207s0003
Kalax.0153s0010 Kalax.0262s0022 Kalax.0036s0116 Kalax.0293s0032 Kalax.0899s0002 Kalax.0368s0028 Kalax.0013s0189 Kalax.0192s0010 Kalax.1687s0004 Kalax.0213s0050 Kalax.0004s0032 Kalax.0039s0174 Kalax.0341s0052 Kalax.0217s0039 Kalax.0479s0023 Kalax.0199s0011 Kalax.0362s0003 Kalax.0009s0119 Kalax.0193s0068 Kalax.0752s0004 Kalax.0455s0019 Kalax.0174s0043 Kalax.0356s0005 Kalax.0151s0059 Kalax.0016s0064
Kalax.0059s0011 Kalax.0977s0015 Kalax.0050s0111 Kalax.0074s0067 Kalax.0343s0015 Kalax.0019s0021 Kalax.0063s0089 Kalax.0277s0052 Kalax.0008s0100 Kalax.1007s0006 Kalax.0035s0030 Kalax.0283s0027 Kalax.1168s0006 Kalax.1323s0002 Kalax.0225s0034 Kalax.0102s0009 Kalax.0034s0018 Kalax.0530s0035 Kalax.0239s0008 Kalax.0353s0003 Kalax.0251s0035 Kalax.0013s0191 Kalax.0151s0002 Kalax.0341s0016 Kalax.0824s0005
Kalax.0347s0024 Kalax.0451s0053 Kalax.0026s0195 Kalax.0241s0018 Kalax.0531s0021 Kalax.0055s0122 Kalax.0038s0097 Kalax.0181s0030 Kalax.0539s0007 Kalax.0064s0081 Kalax.0401s0016 Kalax.1211s0002 Kalax.0012s0076 Kalax.0009s0019 Kalax.0227s0023 Kalax.1137s0006 Kalax.0137s0056 Kalax.0475s0025 Kalax.1404s0001 Kalax.0003s0239 Kalax.0208s0030 Kalax.1033s0004 Kalax.0695s0012 Kalax.0263s0030 Kalax.0236s0039
Kalax.0032s0139 Kalax.0147s0053 Kalax.0037s0091 Kalax.0289s0006 Kalax.0211s0052 Kalax.0074s0068 Kalax.0181s0045 Kalax.0067s0092 Kalax.0081s0043 Kalax.1208s0006 Kalax.0020s0049 Kalax.0034s0129 Kalax.0411s0014 Kalax.0047s0104 Kalax.0086s0019 Kalax.0111s0037 Kalax.0369s0016 Kalax.0318s0016 Kalax.0130s0067 Kalax.0749s0004 Kalax.0446s0016 Kalax.0280s0007 Kalax.0799s0006 Kalax.0104s0050 Kalax.0339s0010
Kalax.1432s0006 Kalax.1713s0001 Kalax.0096s0021 Kalax.0021s0089 Kalax.1325s0006 Kalax.0018s0075 Kalax.0340s0029 Kalax.0066s0046 Kalax.0114s0083 Kalax.0021s0046 Kalax.1495s0002 Kalax.0441s0015 Kalax.0370s0038 Kalax.0496s0023 Kalax.0210s0006 Kalax.1461s0003 Kalax.0450s0044 Kalax.0105s0033 Kalax.0024s0120 Kalax.0296s0006 Kalax.0237s0047 Kalax.0360s0047 Kalax.0033s0124 Kalax.0017s0050 Kalax.0027s0067
Kalax.0068s0010 Kalax.0762s0022 Kalax.0036s0115 Kalax.1454s0001 Kalax.0045s0026 Kalax.1165s0002 Kalax.0676s0001 Kalax.0275s0005 Kalax.0109s0100 Kalax.0322s0011 Kalax.0171s0008 Kalax.0225s0043 Kalax.0114s0039 Kalax.0032s0112 Kalax.1003s0001 Kalax.1129s0006 Kalax.0512s0010 Kalax.1707s0002 Kalax.0558s0005 Kalax.0252s0039 Kalax.0695s0011 Kalax.0322s0043 Kalax.0084s0053 Kalax.0088s0006 Kalax.0190s0008
Kalax.0258s0013 Kalax.0907s0012 Kalax.0085s0026 Kalax.0007s0167 Kalax.1044s0002 Kalax.1107s0010 Kalax.0158s0043 Kalax.0008s0042 Kalax.0060s0094 Kalax.1411s0006 Kalax.0707s0012 Kalax.0457s0024 Kalax.0669s0024 Kalax.0204s0057 Kalax.0110s0035 Kalax.1350s0003 Kalax.0027s0099 Kalax.0652s0019 Kalax.0028s0113 Kalax.0158s0020 Kalax.0639s0008 Kalax.0547s0006 Kalax.0990s0010 Kalax.0170s0062 Kalax.0348s0031
Kalax.0028s0094 Kalax.0346s0011 Kalax.0059s0050 Kalax.0066s0081 Kalax.0012s0178 Kalax.0047s0082 Kalax.0750s0002 Kalax.0467s0005 Kalax.0273s0015 Kalax.0005s0126 Kalax.1327s0004 Kalax.0040s0046 Kalax.0013s0088 Kalax.0022s0040 Kalax.0442s0036 Kalax.0481s0028 Kalax.0030s0031 Kalax.0116s0039 Kalax.0005s0174 Kalax.0287s0024 Kalax.0311s0047 Kalax.0275s0045 Kalax.0385s0032 Kalax.0014s0149 Kalax.0150s0003
Kalax.0957s0003 Kalax.0227s0029 Kalax.0491s0027 Kalax.0277s0042 Kalax.0227s0031 Kalax.0558s0007 Kalax.1741s0002 Kalax.0481s0032 Kalax.0709s0010 Kalax.1086s0005 Kalax.0451s0054 Kalax.0033s0116 Kalax.0278s0040 Kalax.0001s0021 Kalax.0393s0024 Kalax.0170s0015 Kalax.0277s0004 Kalax.0095s0049 Kalax.0009s0025 Kalax.1497s0003 Kalax.0181s0020 Kalax.0200s0024 Kalax.0474s0025 Kalax.0782s0010 Kalax.0899s0001
Kalax.1454s0003 Kalax.0020s0063 Kalax.0363s0012 Kalax.0001s0095 Kalax.0013s0222 Kalax.0086s0051 Kalax.0418s0003 Kalax.0015s0160 Kalax.0027s0100 Kalax.0250s0025 Kalax.0021s0114
